Entner-Doudoroff pathway in Parvularcula dongshanensis

Class: Carbohydrate metabolism. Proteins placed by automatic annotation (unreviewed entries).

Member: phosphogluconate dehydratase (EC 4.2.1.12). Genes: edd (GGQ59_000925, A0A840I262)
  6-phospho-D-gluconate = 2-dehydro-3-deoxy-6-phospho-D-gluconate + H2O [RHEA:17277]
